# Pyruvate Dehydrogenase Complex Deficiency (SMP0120751, PW122012)

Organism: Rattus norvegicus
Category: Metabolite Pathway / Disease

## Summary
Pyruvate dehydrogenase complex deficiency results from a mutation in the E1-alpha polypeptide gene (PDHA1). PDHA1 encodes the pyruvate dehydrogenase complex (PDC) a critical complex that converts pyruvate from glycolysis to acetyl CoA for the citric acid cycle. This conversion step links glycolysis and the citric acid cycle. A defect in this complex causes accumulation of lactate and pyruvate in the blood; lactate and pyruvic acid in the spinal fluid; and lactate in the urine. Symptoms include lactic and metabolic acidosis, motor retardation, dystonia, growth and mental retardation, and respiratory distress.

## Reactions
1. NAD + L-Malic acid <=> Hydrogen Ion + NADH + Oxalacetic acid; catalysed by Malate dehydrogenase, cytoplasmic (Mdh1); in Cytoplasm
2. Oxalacetic acid + Guanosine triphosphate <=> Carbon dioxide + Phosphoenolpyruvic acid + Guanosine diphosphate; catalysed by Phosphoenolpyruvate carboxykinase, cytosolic [GTP] (Pck1); EC 4.1.1.32; in Cytoplasm
3. L-Malic acid [Mitochondrion] + NADP [Mitochondrion] <=> Carbon dioxide [Mitochondrion] + Hydrogen Ion [Cytoplasm] + Pyruvic acid [Cytoplasm] + NADPH [Mitochondrion]; catalysed by NADP-dependent malic enzyme (Me1) in Cytoplasm
4. Pyruvic acid + Hydrogen carbonate + Adenosine triphosphate => Oxalacetic acid + Adenosine diphosphate + Phosphate; catalysed by Pyruvate carboxylase, mitochondrial; EC 6.4.1.1; in Cytoplasm
5. Pyruvic acid + Adenosine triphosphate <=> Adenosine diphosphate + Phosphoenolpyruvic acid; catalysed by Pyruvate kinase PKLR (Pklr); EC 2.7.1.40; in Cytoplasm
6. D-Lactaldehyde + NAD <=> Hydrogen Ion + Pyruvaldehyde + NADH; catalysed by D-3-phosphoglycerate dehydrogenase (Phgdh); in Cytoplasm
7. Hydrogen Ion + NADPH + Lactaldehyde => Propylene glycol + NADP; catalysed by Aldose reductase (Akr1b1); EC 1.1.1.21; in Cytoplasm
8. Acetoacetyl-CoA + Coenzyme A => 2 Acetyl-CoA; catalysed by Acetyl-CoA acetyltransferase, mitochondrial (Acat1); EC 2.3.1.9; in Mitochondrion
9. Hydrogen carbonate + Adenosine triphosphate + Acetyl-CoA => Malonyl-CoA + Phosphoric acid + Adenosine diphosphate; catalysed by Acetyl-CoA carboxylase 1 (Acaca); in Cytoplasm
10. Water + Acetyl-CoA => Coenzyme A + Acetic acid; catalysed by Acyl-coenzyme A thioesterase 12 (Acot12); EC 3.1.2.1; in Cytoplasm
11. Adenosine triphosphate + Acetic acid <=> Acetyl adenylate + Pyrophosphate; catalysed by Acyl-CoA synthetase short-chain family member 2 (Acss2); EC 6.2.1.1; in Cytoplasm
12. Acetylphosphate + Water => Acetic acid + Phosphoric acid; catalysed by Acylphosphatase-2 (Acyp2); EC 3.6.1.7; in Cytoplasm
13. Adenosine monophosphate + Acetoacetyl-CoA + Pyrophosphate => Acetyl adenylate + Adenosine triphosphate + Acetaldehyde; catalysed by Acyl-CoA synthetase short-chain family member 2 (Acss2); EC 6.2.1.1; in Cytosol
14. Acetaldehyde + NAD + Water => Hydrogen Ion + Acetic acid + NADH; catalysed by Aldehyde dehydrogenase, mitochondrial (Aldh2); EC 1.2.1.3; in Mitochondrion
15. Water + S-Lactoylglutathione => D-Lactic acid + Hydrogen Ion + Glutathione; catalysed by Hydroxyacylglutathione hydrolase, mitochondrial (Hagh); EC 3.1.2.6; in Cytoplasm
16. 2 Ferricytochrome c + D-Lactic acid <=> 2 Ferrocytochrome c + 2 Hydrogen Ion + Pyruvic acid; catalysed by D-2-hydroxyglutarate dehydrogenase, mitochondrial (D2hgdh); EC 1.1.2.4; in Mitochondrion
17. L-Lactic acid + NAD <=> Pyruvic acid + Hydrogen Ion + NADH; EC 1.1.1.27; in Cytoplasm
18. S-Lactoylglutathione <=> Pyruvaldehyde + Glutathione; catalysed by Lactoylglutathione lyase (Glo1); EC 4.4.1.5; in Cytoplasm
19. Lipoamide + Pyruvic acid => Carbon dioxide + S-Acetyldihydrolipoamide-E; catalysed by Pyruvate dehydrogenase E1 (Pdha1, Pdhb); EC 1.2.4.1; in Mitochondrion
20. Coenzyme A + S-Acetyldihydrolipoamide-E => Dihydrolipoamide + Acetyl-CoA; catalysed by Dihydrolipoyllysine-residue acetyltransferase component of pyruvate dehydrogenase complex, mitochondrial (Dlat); EC 2.3.1.12; in Cytoplasm
21. NAD + Dihydrolipoamide => Lipoamide + Hydrogen Ion + NADH; catalysed by Dihydrolipoyl dehydrogenase E3 (Dld); EC 1.8.1.4; in Mitochondrion

## Linked pathways
Ketone Body Metabolism (SMP0000071) via Acetoacetyl-CoA; Valine, Leucine, and Isoleucine Degradation (SMP0000032) via Pyruvic acid; Glycolysis (SMP0000040) via Phosphoenolpyruvic acid; Nicotinate and Nicotinamide Metabolism (SMP0000048) via Pyruvic acid; Citric Acid Cycle (SMP0000057) via Oxalacetic acid; Glycine and Serine Metabolism (SMP0000004) via Pyruvaldehyde; Propanoate Metabolism (SMP0000016) via Acetyl-CoA

## Proteins
Hydroxyacylglutathione hydrolase, mitochondrial (Hagh, Q4V8M8); Acetyl-CoA acetyltransferase, mitochondrial (Acat1, P17764); Pyruvate kinase PKLR (Pklr, Q64618); Ferricytochrome c; Ferrocytochrome c; Phosphoenolpyruvate carboxykinase, cytosolic [GTP] (Pck1, P07379); Malate dehydrogenase, cytoplasmic (Mdh1, Q6PCV2); NADP-dependent malic enzyme (Me1, P13697); D-3-phosphoglycerate dehydrogenase (Phgdh, Q546Q9); Acetyl-CoA carboxylase 1 (Acaca, P97902); Acyl-coenzyme A thioesterase 12 (Acot12, Q99NB7); Acylphosphatase-2 (Acyp2, P35745); Aldehyde dehydrogenase, mitochondrial (Aldh2, Q91ZD7); Acyl-CoA synthetase short-chain family member 2 (Acss2, G3V9U0); D-2-hydroxyglutarate dehydrogenase, mitochondrial (D2hgdh, P84850); Lactoylglutathione lyase (Glo1, Q6P7Q4); Pyruvate dehydrogenase E1 component subunit beta, mitochondrial (Pdhb, Q6AY95); Pyruvate dehydrogenase E1 component subunit alpha, somatic form, mitochondrial (Pdha1, P26284); Dihydrolipoyllysine-residue acetyltransferase component of pyruvate dehydrogenase complex, mitochondrial (Dlat, Q3B7V7); Aldose reductase (Akr1b1, P07943); Dihydrolipoyl dehydrogenase, mitochondrial (Dld, Q6P6R2)

## Metabolites
Acetaldehyde; Acetic acid; Acetoacetyl-CoA; Acetyl adenylate; Acetyl-CoA; Acetylphosphate; Adenosine diphosphate; Adenosine monophosphate; Adenosine triphosphate; Carbon dioxide; Coenzyme A; D-Lactaldehyde; D-Lactic acid; Dihydrolipoamide; Glutathione; Guanosine diphosphate; Guanosine triphosphate; Hydrogen Ion; Hydrogen carbonate; L-Lactic acid; L-Malic acid; Lactaldehyde; Lipoamide; Malonyl-CoA; NAD; NADH; NADP; NADPH; Oxalacetic acid; Phosphate; Phosphoenolpyruvic acid; Phosphoric acid; Propylene glycol; Pyrophosphate; Pyruvaldehyde; Pyruvic acid; S-Acetyldihydrolipoamide-E; S-Lactoylglutathione; Water

## References
PMID 2517465, PMID 8522203, PMID 8687410, PMID 15489334, PMID 3873645, PMID 2991914, PMID 3654663, PMID 3002799, PMID 3080337, PMID 2993287, PMID 2909519, PMID 22673903